Nucleotides in Mycolicibacterium sp.
Subsystem of Mycolicibacterium sp. 46.1-1 (Dengtongchu/Genome-metabolic-model), a genome-scale metabolic model of Mycolicibacterium sp.. It holds 3 reactions and 3 genes.
The model file names no subsystems; reactions are grouped by the subsystem or pathway that their identifiers have in BiGG, VMH, KEGG or MetaCyc, so a group may be only a fragment of its pathway.

reaction | equation | compartment | EC | gene rule | PMID
ADPGLC: ADPglucose diphosphatase | ADPglucose + H2O → AMP + D-Glucose 1-phosphate + 2 H+ | cytosol | 3.6.1.13, 3.6.1.21, 3.6.1.9 | - | -
BPNT2: 3'-Phospho-5'-adenylyl sulfate 3'-phosphohydrolase | H2O + 3'-Phosphoadenylyl sulfate → Adenosine 5'-phosphosulfate + Phosphate | cytosol | 3.1.3.7 | NODE_4_length_441011_cov_45_197892_133 | -
SADT: Sulfate adenylyltransferase | ATP + H+ + Sulfate → Adenosine 5'-phosphosulfate + Diphosphate | cytosol | 2.7.7.4 | NODE_18_length_117558_cov_53_067939_59 and NODE_18_length_117558_cov_53_067939_60 | -